# LOC107416871 targets

Organism: Ziziphus jujuba
Source: PlantRegMap
Method: promoter scan with the factor's binding motif, no further support

Genes with the motif in their promoter (690):
LOC107424512, LOC107410540, LOC107408668, LOC107430474, LOC107422313, LOC107414693, LOC107413670, LOC107404544, LOC107404029, LOC107410600, LOC107434558, LOC107424290, LOC107417013, LOC107421668, LOC107426824, LOC107408470, LOC107405669, LOC107433998, LOC107432034, LOC107409449, LOC107407626, LOC107404461, LOC107435538, LOC107414785, LOC107426182,
LOC107408528, LOC107434605, LOC107435014, LOC107406153, LOC107423490, LOC107424506, LOC107415295, LOC107409569, LOC107435541, LOC107414649, LOC107420106, LOC107419735, LOC107433291, LOC107411297, LOC107435851, LOC107408085, LOC107428589, LOC107407918, LOC107409612, LOC107411177, LOC107423676, LOC107413857, LOC107411358, LOC107418509, LOC107416085,
LOC107415230, LOC107432023, LOC107404188, LOC107409498, LOC107418856, LOC107423301, LOC107404016, LOC107415262, LOC107429744, LOC107433596, LOC107414968, LOC107408572, LOC107408830, LOC107416392, LOC107408353, LOC107421575, LOC107408842, LOC107430018, LOC107424754, LOC107429041, LOC107417580, LOC107403945, LOC107434526, LOC107425525, LOC107432259,
LOC107403993, LOC107406751, LOC107412661, LOC107423075, LOC107426226, LOC107418893, LOC107404190, LOC107407527, LOC107427391, LOC107414971, LOC107427287, LOC107419793, LOC107409486, LOC107434735, LOC107419994, LOC107431738, LOC107412366, LOC107423998, LOC107409600, LOC107422981, LOC107406815, LOC107430053, LOC107421872, LOC107409165, LOC107411810,
LOC107407153, LOC107424081, LOC107409725, LOC107410698, LOC107411913, LOC107424933, LOC107414664, LOC107428527, LOC107406488, LOC107412457, LOC107408973, LOC107404645, LOC107418696, LOC107435880, LOC107430892, LOC107421670, LOC107404424, LOC107408206, LOC107403522, LOC107407330, LOC107406261, LOC107426999, LOC107431535, LOC107414072, LOC107419844,
LOC107410832, LOC107431427, LOC107409460, LOC107427081, LOC107434886, LOC107418140, LOC107420328, LOC107431423, LOC107430528, LOC107416877, LOC107407750, LOC107410385, LOC107435387, LOC107407838, LOC107410856, LOC107408639, LOC107431239, LOC107424299, LOC107417905, LOC107424080, LOC107408892, LOC107427042, LOC107414789, LOC107417147, LOC107427012,
LOC107406586, LOC107425279, LOC107419020, LOC107418882, LOC107426862, LOC107409543, LOC107418254, LOC107408092, LOC107416625, LOC107422823, LOC107407453, LOC107405739, LOC107406827, LOC107408712, LOC107408363, LOC107407904, LOC107405740, LOC107405289, LOC107434415, LOC107431782, LOC107425558, LOC107415773, LOC107430381, LOC107416059, LOC107419952,
LOC107408090, LOC107424328, LOC107416898, LOC107407541, LOC107411905, LOC107431324, LOC107409256, LOC107405654, LOC107416518, LOC107420982, LOC107422444, LOC107421008, LOC107428312, LOC107422864, LOC107405680, LOC107408918, LOC107427016, LOC107416853, LOC107420215, LOC107435434, LOC107407528, LOC107408754, LOC107435583, LOC107431869, LOC107411035,
LOC107408045, LOC107407034, LOC107407971, LOC107421644, LOC107423686, LOC107421532, LOC107430434, LOC107434912, LOC107417689, LOC107420369, LOC107434932, LOC107426711, LOC107418758, LOC107404334, LOC107408040, LOC107414638, LOC107403583, LOC107419832, LOC107415308, LOC107406356, LOC107409027, LOC107404115, LOC107425176, LOC107411477, LOC107431541,
LOC107423332, LOC107407793, LOC107418102, LOC107409187, LOC107408091, LOC107405688, LOC107404713, LOC107421933, LOC107411064, LOC107427850, LOC107426745, LOC107407500, LOC107419758, LOC107429986, LOC107421491, LOC107406857, LOC107411454, LOC107414619, LOC107425400, LOC107406131, LOC107420341, LOC107416066, LOC107427868, LOC107417397, LOC107432962,
LOC107426215, LOC107410070, LOC107424430, LOC107413279, LOC107431794, LOC107423412, LOC107409066, LOC107407209, LOC107423094, LOC107408704, LOC107434409, LOC107414762, LOC107414760, LOC107428588, LOC107422025, LOC107413420, LOC107424464, LOC107423065, LOC107420112, LOC107406667, LOC107403495, LOC107403959, LOC107435382, LOC107408900, LOC107431167,
LOC107418503, LOC107421094, LOC107405301, LOC107408359, LOC107405091, LOC107407592, LOC107432369, LOC107426725, LOC107435300, LOC107412370, LOC107407953, LOC107419958, LOC107416098, LOC107418321, LOC107408060, LOC107422448, LOC107407178, LOC107413852, LOC107433251, LOC107419966, LOC107421854, LOC107416394, LOC107404553, LOC107408079, LOC107420134,
LOC107416516, LOC107421743, LOC107423252, LOC107420908, LOC107426372, LOC107419856, LOC107423062, LOC107432215, LOC107409340, LOC107431041, LOC107434250, LOC107433937, LOC107407624, LOC107418840, LOC107414996, LOC107415072, LOC107406752, LOC107420998, LOC107432956, LOC107425045, LOC107408122, LOC107416755, LOC107434283, LOC107410516, LOC107426146,
LOC107408682, LOC107408082, LOC107429229, LOC107434504, LOC107429748, LOC107408048, LOC107426546, LOC107418858, LOC107412188, LOC107406511, LOC107428785, LOC107433258, LOC107412271, LOC107420951, LOC107414067, LOC107418907, LOC107415340, LOC107412218, LOC107433440, LOC107407223, LOC107408420, LOC107434997, LOC107404571, LOC107423961, LOC107428819,
LOC107411359, LOC107423394, LOC107412602, LOC107408670, LOC107420449, LOC107409094, LOC107407255, LOC107408010, LOC107424139, LOC107413618, LOC107407617, LOC107411296, LOC107410750, LOC107419939, LOC107416967, LOC107407475, LOC107431287, LOC107408073, LOC107414515, LOC107419806, LOC107411027, LOC107421273, LOC107404790, LOC107433259, LOC107405734,
LOC107430604, LOC107411627, LOC107432065, LOC107407472, LOC107433278, LOC107426579, LOC107408396, LOC107417492, LOC107424131, LOC107404468, LOC107404996, LOC107427990, LOC107424437, LOC107416048, LOC107432968, LOC107413379, LOC107411520, LOC107432217, LOC107412162, LOC107418916, LOC107432546, LOC107408499, LOC107417913, LOC107434993, LOC107406652,
LOC107428369, LOC107428311, LOC107407794, LOC107408710, LOC107419767, LOC107420056, LOC107430957, LOC107408421, LOC107434483, LOC107418000, LOC107433118, LOC107420388, LOC107405429, LOC107412323, LOC107434493, LOC107406500, LOC107407936, LOC107429223, LOC107417350, LOC107420395, LOC107426572, LOC107435774, LOC107407426, LOC107406324, LOC107411544,
LOC107407495, LOC107408584, LOC107435524, LOC107427018, LOC107408551, LOC107405936, LOC107431507, LOC107408013, LOC107410455, LOC107406352, LOC107407620, LOC107415781, LOC107422653, LOC107428338, LOC107406648, LOC107431885, LOC107423503, LOC107429118, LOC107408986, LOC107404103, LOC107433584, LOC107426758, LOC107435463, LOC107404974, LOC107407052,
LOC107418801, LOC107412521, LOC107427963, LOC107416249, LOC107420350, LOC107423468, LOC107417342, LOC107422009, LOC107426985, LOC107422732, LOC107435073, LOC107421554, LOC107403821, LOC107431937, LOC107426225, LOC107408295, LOC107407494, LOC107404596, LOC107408102, LOC107431997, LOC107426868, LOC107415300, LOC107427265, LOC107434410, LOC107408036,
LOC107408354, LOC107412540, LOC107426548, LOC107430975, LOC107404734, LOC107433409, LOC107407246, LOC107409321, LOC107411109, LOC107420555, LOC107408385, LOC107424473, LOC107414034, LOC107425555, LOC107427085, LOC107409654, LOC107409351, LOC107415920, LOC107428719, LOC107420889, LOC107405783, LOC107435609, LOC107429420, LOC107431072, LOC107407501,
LOC107409145, LOC107431472, LOC107431226, LOC107413342, LOC107431317, LOC107430141, LOC107403702, LOC107430460, LOC107424926, LOC107413545, LOC107424308, LOC107404826, LOC107431551, LOC107409501, LOC107408997, LOC107423644, LOC107422509, LOC107431646, LOC107433941, LOC107428232, LOC107428507, LOC107407433, LOC107425305, LOC107405308, LOC107434789,
LOC107422508, LOC107406030, LOC107408355, LOC107420782, LOC107435072, LOC107432881, LOC107408699, LOC107428010, LOC107432817, LOC107417675, LOC107425261, LOC107412652, LOC107408972, LOC107405637, LOC107420740, LOC107431269, LOC107414049, LOC107404467, LOC107408901, LOC107416841, LOC107415435, LOC107403570, LOC107422383, LOC107420252, LOC107417626,
LOC107407554, LOC107420789, LOC107405357, LOC107433435, LOC107423187, LOC107423380, LOC107407741, LOC107406657, LOC107407556, LOC107408632, LOC107428724, LOC107407877, LOC107403937, LOC107408061, LOC107419855, LOC107432022, LOC107407309, LOC107408236, LOC107404736, LOC107408038, LOC107424171, LOC107433438, LOC107419262, LOC107408912, LOC107403399,
LOC107426275, LOC107415067, LOC107414409, LOC107432318, LOC107434494, LOC107404705, LOC107408917, LOC107433638, LOC107413794, LOC107409382, LOC107429894, LOC107422314, LOC107415946, LOC107406327, LOC107406415, LOC107418249, LOC107403766, LOC107407660, LOC107422625, LOC107418957, LOC107409578, LOC107405014, LOC107433482, LOC107427631, LOC107404327,
LOC107405861, LOC107432374, LOC107407224, LOC107410539, LOC107427797, LOC107413310, LOC107404883, LOC107403966, LOC107409267, LOC107434041, LOC107407258, LOC107406858, LOC107408080, LOC107415506, TRNAG-GCC, LOC107415944, LOC107416965, LOC107408228, LOC107408113, LOC107414023, LOC107409228, LOC107408319, LOC107426935, LOC107432819, LOC107422133,
LOC107435747, LOC107428129, LOC107409647, LOC107434168, LOC107409874, LOC107409260, LOC107421744, LOC107427060, LOC107417146, LOC107407109, LOC107407547, LOC107426426, LOC107422449, LOC107422839, LOC107417883, LOC107426738, LOC107431039, LOC107408952, LOC107420186, LOC107419307, LOC107432676, LOC107416032, LOC107426143, LOC107413426, LOC107403413,
LOC107407037, LOC107433743, LOC107409677, LOC107414880, LOC107404520, LOC107408701, LOC107431459, LOC107404837, LOC107420010, LOC107404731, LOC107407247, LOC107407857, LOC107407751, LOC107411024, LOC107414749, LOC107415832, LOC107407376, LOC107408039, LOC107423594, LOC107419894, LOC107429242, LOC107413299, LOC107411351, LOC107422088, LOC107426324,
LOC107417915, LOC107409134, LOC107408829, LOC107422622, LOC107434668, LOC107406814, LOC107408648, LOC107406753, LOC107421125, LOC107434625, LOC107404237, LOC107408049, LOC107420479, LOC107432603, LOC107413566

Product: protein FAR-RED IMPAIRED RESPONSE 1
